CCDC102B
Organism: Homo sapiens
Evidence: text mining, prediction, high-throughput screens or automatic expansion of pathway diagrams; not curated as such by hand
Identifier: Q68D86
Protein name: Coiled-coil domain-containing protein 102B

Text-mined or predicted regulation:
Transcription factors without a cited paper, each regulates transcription of CCDC102B: CEBPA, CTCF, EGR1, HNF4A, SOX2, SPI1, TAL1 [PAZAR, DoRothEA confidence D]; E2F4 [HOCOMOCO, PAZAR, DoRothEA confidence C]; SATB1 [ReMap, DoRothEA confidence D]; STAT1 [JASPAR, PAZAR, DoRothEA confidence C]